Gut microbiome atlas model msp_0018: Nicotinate and nicotinamide metabolism
Organism: Eisenbergiella massiliensis (metagenomic species pangenome msp_0018)
20 reactions.
The model file names no subsystems; reactions are grouped by the subsystem or pathway that their identifiers have in BiGG, VMH, KEGG or MetaCyc, so a group may be only a fragment of its pathway.

- H2O + NAD -> AMP + Nicotinamide ribonucleotide in the cytosol. NAD+ phosphohydrolase (EC 3.6.1.22, 3.6.1.9), no gene assigned.
- ATP + Nicotinamide ribonucleotide <-> NAD + PPi in the cytosol. ATP:nicotinamide-nucleotide adenylyltransferase (EC 2.7.7.1, 2.7.7.18), no gene assigned.
- H2O + Nicotinamide ribonucleotide -> NH3 + Nicotinate ribonucleotide in the cytosol. Nicotinamide-D-ribonucleotide amidohydrolase (EC 3.5.1.42), no gene assigned.
- PPi + Nicotinate ribonucleotide <-> H+ + PRPP + Niacin in the cytosol. Nicotinate D-ribonucleotide:pyrophosphate phosphoribosyltransferase (EC 2.4.2.11), no gene assigned.
- CO2 + PPi + Nicotinate ribonucleotide <-> 2 H+ + PRPP + Quinolinate in the cytosol. Nicotinate-nucleotide:pyrophosphate phosphoribosyltransferase (EC 2.4.2.19), no gene assigned.
- Phosphate + Nicotinate D-ribonucleoside <-> Niacin + Ribose 1-phosphate in the cytosol. Nicotinate D-ribonucleoside:orthophosphate ribosyltransferase (EC 2.4.2.1), no gene assigned.
- Phosphate + N-Ribosylnicotinamide <-> Nicotinamide + Ribose 1-phosphate in the cytosol. N-Ribosylnicotinamide:orthophosphate ribosyltransferase (EC 2.4.2.1), no gene assigned.
- H2O + Nicotinamide -> NH3 + Niacin in the cytosol. Nicotinamide amidohydrolase (EC 3.5.1.19), no gene assigned.
- ATP + Nicotinate ribonucleotide <-> PPi + Deamido-NAD in the cytosol. ATP:nicotinamide-nucleotide adenylyltransferase (EC 2.7.7.1, 2.7.7.18), no gene assigned.
- ATP + NH3 + Deamido-NAD -> NAD + PPi + AMP in the cytosol. Deamino-NAD+:ammonia ligase (AMP-forming) (EC 6.3.1.5), no gene assigned.
- H2O + ATP + L-Glutamine + Deamido-NAD -> NAD + PPi + AMP + L-Glutamate in the cytosol. Deamido-NAD+:L-glutamine amido-ligase (AMP-forming) (EC 6.3.5.1), no gene assigned.
- H2O + Deamido-NAD -> AMP + Nicotinate ribonucleotide in the cytosol. Deamino-NAD+ nucleotidohydrolase (EC 3.6.1.9, 3.6.1.22), no gene assigned.
- H2O + Nicotinate ribonucleotide -> Phosphate + H+ + Nicotinate D-ribonucleoside in the cytosol. Nicotinate D-ribonucleotide phosphohydrolase (EC 3.1.3.5), no gene assigned.
- H2O + Nicotinamide ribonucleotide -> Phosphate + H+ + N-Ribosylnicotinamide in the cytosol. Nicotinamide ribonucleotide phosphohydrolase (EC 3.1.3.5), no gene assigned.
- H2O + N-Ribosylnicotinamide -> H+ + D-Ribose + Nicotinamide in the cytosol. N-Ribosylnicotinamide ribohydrolase (EC 3.2.2.1), no gene assigned.
- ATP + NAD -> NADP + ADP in the cytosol. ATP:NAD+ 2'-phosphotransferase (EC 2.7.1.23), no gene assigned.
- O2 + L-Aspartate -> H2O2 + H+ + Iminoaspartate in the cytosol. L-aspartate oxidase (EC 1.4.3.16), no gene assigned.
- 2,3-Dimethylmalate -> Pyruvate + Propionate in the cytosol. 2,3-Dimethylmalate pyruvate-lyase (EC 4.1.3.32), no gene assigned.
- 2,3-Dimethylmalate <-> H2O + Dimethylmaleic acid in the cytosol. 2,3-Dimethylmalate hydro-lyase (EC 4.2.1.85), no gene assigned.
- Methylitaconate <-> Dimethylmaleic acid in the cytosol. Methylitaconate delta2-delta3-isomerase (EC 5.3.3.6), no gene assigned.